ecYeastGEM (ecModels, model): Synthesis and degradation of ketone bodies
Organism: Saccharomyces cerevisiae S288C
6 reactions and 2 genes.

1. acetyl-CoA C-acetyltransferase (No1) (r_0103No1)
   2 acetyl-CoA + 3.0864e-07 prot_P41338 → acetoacetyl-CoA + CoA  (cytoplasm)
   Genes: ERG10 [YPL028W]

2. hydroxymethylglutaryl CoA synthase (No1) (r_0559No1)
   acetoacetyl-CoA + acetyl-CoA + H2O + 0.00066934 prot_P54839 → 3-hydroxy-3-methylglutaryl-CoA + CoA + H+  (cytoplasm)
   Genes: ERG13 [YML126C]

3. acetyl-CoA C-acetyltransferase (reversible) (No1) (r_0103_REVNo1)
   acetoacetyl-CoA + CoA + 5.5556e-11 prot_P41338 → 2 acetyl-CoA  (cytoplasm)
   Genes: ERG10 [YPL028W]

4. acetyl-CoA C-acetyltransferase (No1) (r_0104No1)
   2 acetyl-CoA [mitochondrion] + 3.0864e-07 prot_P41338 [cytoplasm] → acetoacetyl-CoA [mitochondrion] + CoA [mitochondrion]
   Genes: ERG10 [YPL028W]

5. hydroxymethylglutaryl CoA synthase (No1) (r_0560No1)
   acetoacetyl-CoA [mitochondrion] + acetyl-CoA [mitochondrion] + H2O [mitochondrion] + 0.00066934 prot_P54839 [cytoplasm] → 3-hydroxy-3-methylglutaryl-CoA [mitochondrion] + CoA [mitochondrion] + H+ [mitochondrion]
   Genes: ERG13 [YML126C]

6. acetyl-CoA C-acetyltransferase (reversible) (No1) (r_0104_REVNo1)
   acetoacetyl-CoA [mitochondrion] + CoA [mitochondrion] + 5.5556e-11 prot_P41338 [cytoplasm] → 2 acetyl-CoA [mitochondrion]
   Genes: ERG10 [YPL028W]

Genes: ERG10, ERG13